HMGB3: predicted functional interactions
Reactome functional interaction network. Organism: Homo sapiens.

HMGB3 has a predicted functional interaction (classifier score) with G3BP1 (0.89), HMGB1 (0.96), HMGB2 (0.94), RAD51 (0.89), RPA1 (0.90), RPA3 (0.90), SMC5 (0.89), SSRP1 (0.89).